Pathway: Vancomycin resistance - Halosquirtibacter laminarini
KEGG pathway hlam01502
Organism: Halosquirtibacter laminarini (Prokaryotes > Bacteria > Bacteroidota > Halosquirtibacter)
Genes are placed on KEGG's reference pathway by orthology. The organism may not use every step.
Only part of this genome's gene assignments is listed here.
Class: Human Diseases > Drug resistance: antimicrobial

Genes
  mraY (K4L44_12190): phospho-N-acetylmuramoyl-pentapeptide-transferase [K01000; EC 2.7.8.13]
  K4L44_12755: bifunctional UDP-N-acetylmuramoyl-tripeptide:D-alanyl-D-alanine ligase/alanine racemase [K01798; EC 5.1.1.1, 6.3.2.10]
  murG (K4L44_12175): UDP-N-acetylglucosamine--N-acetylmuramyl-(pentapeptide) pyrophosphoryl-undecaprenol N-acetylglucosamine transferase [K02563; EC 2.4.1.227]
